One subsystem of 1852364.3 (emmamglass/ProbioticsAndWomensHealth), a genome-scale metabolic model of Enterococcus timonensis: 13 reactions and 12 genes.
The model file names no subsystems; reactions are grouped by the subsystem or pathway that their identifiers have in BiGG, VMH, KEGG or MetaCyc, so a group may be only a fragment of its pathway.
The model names genes by KEGG entries, such as lcn:C270_04450. These are probably homologs, not this organism's own genes.

reaction | equation | compartment | EC | gene rule | PMID
5-Formyltetrahydrofolate Cyclo-Ligase | 5-Formyltetrahydrofolate + ATP => 5-10-Methenyltetrahydrofolate + ADP + Phosphate | cytosol | 6.3.3.2 | lcn:C270_04450 or rum:CK1_06990 or lpil:LIP_0154 or eft:M395_05415 | -
Methenyltetrahydrofolate Cyclohydrolase | H+ + 10-Formyltetrahydrofolate <=> H2O + 5-10-Methenyltetrahydrofolate | cytosol | 3.5.4.9 | ene:ENT_21110 | -
Methylenetetrahydrofolate Dehydrogenase (Nadp+) | NADPH + 5-10-Methenyltetrahydrofolate <=> NADP + 5-10-Methylenetetrahydrofolate | cytosol | 1.5.1.5 | ene:ENT_21110 | -
5-Methyltetrahydrofolate:Nad+ Oxidoreductase | NADH + H+ + 5-10-Methylenetetrahydrofolate <=> NAD + 5-Methyltetrahydrofolate | cytosol | 1.5.1.20 | bbar:RHAL1_02630 | -
5,10-methylenetetrahydrofolate reductase (FADH)-(NADP) | NADPH + H+ + 5-10-Methylenetetrahydrofolate <=> NADP + 5-Methyltetrahydrofolate | cytosol | 1.5.1.20 | bbar:RHAL1_02630 | -
Formate--Tetrahydrofolate Ligase | Formate + ATP + Tetrahydrofolate <=> 10-Formyltetrahydrofolate + ADP + Phosphate | cytosol | 6.3.4.3 | asac:ATHSA_0965 or lng:BSQ50_04290 | -
10-Formyltetrahydrofolate:L-methionyl-tRNA N-formyltransferase | L-Methionyl-tRNA + 10-Formyltetrahydrofolate <=> N-Formylmethionyl-tRNA + H+ + Tetrahydrofolate | cytosol | 2.1.2.9 | eat:EAT1b_2867 or lsa:LCA_0689 or ean:Eab7_1776 | -
5,6,7,8-Tetrahydrofolate:Nadp+ Oxidoreductase | Folate + 2 NADPH + 2 H+ <=> 2 NADP + Tetrahydrofolate | cytosol | 1.5.1.3 | ess:ATZ33_04385 | -
5,6,7,8-tetrahydrofolate:NADP+ oxidoreductase | NADP + Tetrahydrofolate <=> NADPH + H+ + Dihydrofolate | cytosol | 1.5.1.3 | ess:ATZ33_04385 | -
Dihydrofolate:NAD+ oxidoreductase | NAD + Dihydrofolate <=> NADH + H+ + Folate | cytosol | 1.5.1.3 | ess:ATZ33_04385 | -
5,6,7,8-Tetrahydrofolate:NAD+ oxidoreductase | 2 NAD + Tetrahydrofolate <=> 2 NADH + 2 H+ + Folate | cytosol | 1.5.1.3 | ess:ATZ33_04385 | -
Dihydrofolate:NADP+ oxidoreductase | NADP + Dihydrofolate <=> NADPH + H+ + Folate | cytosol | 1.5.1.3 | ess:ATZ33_04385 | -
5,6,7,8-Tetrahydrofolate:NAD+ oxidoreductase | NADH + H+ + Dihydrofolate <=> NAD + Tetrahydrofolate | cytosol | 1.5.1.3 | ess:ATZ33_04385 | -

Subsystem: One carbon pool by folate